Slx4
Organism: Mus musculus (translated from human by orthology)
Identifier: Q6P1D7
Protein name: Structure-specific endonuclease subunit SLX4

Regulation collected from pathway and interaction resources:
1. Atm (Serine-protein kinase ATM) activates Slx4 [PhosphoSite, SPIKE, iPTMnet; PMID 17525332, 21655083]
2. Fancd2 (Fanconi anemia group D2 protein homolog) activates Slx4 [SPIKE; PMID 21464321]
3. Signalling regulators without a cited paper, each activates Slx4: Akt1 [Wang]
4. Transcription factors without a cited paper, each regulates transcription of Slx4: E2f1 [PAZAR, RegNetwork, TRED, DoRothEA confidence A]
5. Phosphorylation at Ser1272 by Atm [PhosphoSite]
6. Binding partners, no direction known: Eme1 [HINT, IntAct; PMID 19595721, 19596235, 19596236, 37059091]; Ercc1 [HINT, IntAct, Lit-BM-17, SPIKE; PMID 19595721, 19596235, 19596236, 21240275, 22902628, 23093618, 25538220, 26186194]; Mus81 [BioGRID, HINT, HPRD, HuRI, IntAct, Lit-BM-17; PMID 29850896, 19595721, 19596235, 19596236, 24012755, 25224045, 29892012, 32296183, 21240275, 22902628, 23093618, 23994477, 25533185]; Plk1 [HINT, IntAct, Lit-BM-17, SPIKE; PMID 19596235, 25852190, 32707033, 22902628]; Slx1b [HINT, HPRD, IntAct, Lit-BM-17, SPIKE; PMID 19595721, 19596235, 19596236, 24012755, 23093618]; Terf2 [HINT, IntAct, Lit-BM-17; PMID 19596235, 19596236, 23994477, 24012755, 25533185]